Citrulline-nitric oxide cycle

Organism: Nicotiana attenuata
Source: Plant Reactome R-NAT-5633340; GO: nitric oxide biosynthetic process (GO:0006809)

Inferred computationally, by protein orthology, from the curated rice pathway; names of forms and residue numbers follow that pathway's proteins.

Part of: Amino acid metabolism

Steps (the source gives no order; links and order are inferred where one step's product is used by another):

Step 1: L-arginine+NADPH+H++oxygen->L-citrulline+nitric oxide+NADP++H2O
Inputs: L-Arg + NADPH + H+ + O2
Outputs: L-Cit + NO + NADP+ + H2O
Takes place in: plastid stroma
Enzyme or catalyst: LOC109209591, nitric-oxide synthase activity (EC 1.14.13.39)
Where:
  L-Arg = L-argininium(1+)
  L-Cit = L-citrulline zwitterion
  NO = nitric oxide
Leads to: step 2

Step 2: Conversion of L-citrulline to L-argininosuccinate
Inputs: L-Asp + L-Cit + ATP
Outputs: N-(L-Arginino)succinate + PPi + adenosine 5'-monophosphate
Takes place in: plastid stroma
Enzyme or catalyst: LOC109226895, argininosuccinate synthase activity (EC 6.3.4.5)
Where:
  L-Asp = L-aspartate(1-)
  N-(L-Arginino)succinate = (N(omega)-L-arginino)succinate(1-)

Members (2): LOC109209591, LOC109226895